Organism: Chara braunii
Source: MapMan bin assignment (PLAZA 5.0)

Genes assigned to this bin (24):
CBR_g18744, CBR_g21158, CBR_g21160, CBR_g21164, CBR_g21165, CBR_g21170, CBR_g29818, CBR_g30602, CBR_g3084, CBR_g3085, CBR_g32015, CBR_g32182, CBR_g3477, CBR_g38759, CBR_g39083, CBR_g40019, CBR_g41782, CBR_g44282, CBR_g48269, CBR_g53743, CBR_g56858, CBR_g58496, CBR_g59429, CBR_g799

MapMan bin: Enzyme classification > EC_1 oxidoreductases > EC_1.1 oxidoreductase acting on CH-OH group of donor
Identifier: 50.1.1
Parent bin: Enzyme classification > EC_1 oxidoreductases
